Pathway: Protein processing in endoplasmic reticulum - Aeromonas sanarellii
KEGG pathway asaa04141
Organism: Aeromonas sanarellii (Prokaryotes > Bacteria > other Gammaproteobacteria > Aeromonas)
Derived from the reference map by orthology, which does not show that the pathway is active here.
Class: Genetic Information Processing > Folding, sorting and degradation

## Genes
* htpG (KXJ75_09705): molecular chaperone HtpG [K04079]
* KXJ75_16370: Hsp20/alpha crystallin family protein [K13993]
